Alanine, aspartate and glutamate metabolism - Pseudomonas fortuita
KEGG pathway pfou00250
Organism: Pseudomonas fortuita (Prokaryotes > Bacteria > other Gammaproteobacteria > Pseudomonas)
Derived from the reference map by orthology, which does not show that the pathway is active here.
Class: Metabolism > Amino acid metabolism

Reactions
- 4-Aminobutanoate <=> Succinate semialdehyde. 4-Aminobutanoate + 2-Oxoglutarate <=> Succinate semialdehyde + L-Glutamate (R01648, EC 2.6.1.19). Catalysed by 5-aminovalerate/4-aminobutyrate aminotransferase: gabT (OZ911_01160).
- Succinate semialdehyde => Succinate. Succinate semialdehyde + NAD+ + H2O <=> Succinate + NADH + H+ (R00713, EC 1.2.1.16, 1.2.1.24). Catalysed by succinate-semialdehyde dehydrogenase / glutarate-semialdehyde dehydrogenase: gabD (OZ911_01155), OZ911_16645, OZ911_17170; succinate-semialdehyde dehydrogenase: OZ911_14995.
- Succinate semialdehyde => Succinate. Succinate semialdehyde + NADP+ + H2O <=> Succinate + NADPH + H+ (R00714, EC 1.2.1.16, 1.2.1.79). Catalysed by succinate-semialdehyde dehydrogenase / glutarate-semialdehyde dehydrogenase: gabD, OZ911_16645, OZ911_17170; succinate-semialdehyde dehydrogenase: OZ911_14995.
- L-Glutamate <=> Ammonia + 2-Oxoglutarate. L-Glutamate + NAD+ + H2O <=> 2-Oxoglutarate + Ammonia + NADH + H+ (R00243, EC 1.4.1.2). Catalysed by glutamate dehydrogenase: OZ911_07795.
- L-Glutamate <=> Ammonia + 2-Oxoglutarate. L-Glutamate + NADP+ + H2O <=> 2-Oxoglutarate + Ammonia + NADPH + H+ (R00248, EC 1.4.1.13, 1.4.1.4). Catalysed by glutamate dehydrogenase (NADP+): gdhA (OZ911_03525); glutamate synthase (NADPH) large chain: gltB (OZ911_27025); glutamate synthase (NADPH) small chain: OZ911_27020.
- L-Glutamine + 2-Oxoglutarate => L-Glutamate. 2 L-Glutamate + NADP+ <=> L-Glutamine + 2-Oxoglutarate + NADPH + H+ (R00114, EC 1.4.1.13). Catalysed by glutamate synthase (NADPH) large chain: gltB; glutamate synthase (NADPH) small chain: OZ911_27020.
- L-Glutamate => L-Glutamine. ATP + L-Glutamate + Ammonia <=> ADP + Orthophosphate + L-Glutamine (R00253, EC 6.3.1.2). Catalysed by glutamine synthetase: OZ911_09060, OZ911_15010, glnT (OZ911_16860), OZ911_21030, OZ911_21505, glnA (OZ911_26890), OZ911_27695, OZ911_27700, OZ911_28260.
- L-Glutamine => Ammonia + L-Glutamate. L-Glutamine + H2O <=> L-Glutamate + Ammonia (R00256, EC 3.5.1.2, 3.5.1.38, 6.3.5.5). Catalysed by glutaminase: glsB (OZ911_17815); carbamoyl-phosphate synthase large subunit: carB (OZ911_24850); carbamoyl-phosphate synthase small subunit: carA (OZ911_24855); glutamin-(asparagin-)ase: OZ911_18460.
- L-Glutamine => Carbamoyl phosphate. 2 ATP + L-Glutamine + HCO3- + H2O <=> 2 ADP + Orthophosphate + L-Glutamate + Carbamoyl phosphate (R00575, EC 6.3.5.5). Catalysed by carbamoyl-phosphate synthase large subunit: carB; carbamoyl-phosphate synthase small subunit: carA.
- 2-Oxoglutaramate => 2-Oxoglutarate. 2-Oxoglutaramate + H2O <=> 2-Oxoglutarate + Ammonia (R00269, EC 3.5.1.3). Catalysed by omega-amidase: OZ911_04410.
- L-Glutamine => D-Glucosamine 6-phosphate. L-Glutamine + D-Fructose 6-phosphate <=> L-Glutamate + D-Glucosamine 6-phosphate (R00768, EC 2.6.1.16). Catalysed by glutamine---fructose-6-phosphate transaminase (isomerizing): glmS (OZ911_28760).
- L-Glutamine => 5-Phosphoribosylamine. 5-Phosphoribosylamine + Diphosphate + L-Glutamate <=> L-Glutamine + 5-Phospho-alpha-D-ribose 1-diphosphate + H2O (R01072, EC 2.4.2.14). Catalysed by amidophosphoribosyltransferase: purF (OZ911_07480).
- (S)-1-Pyrroline-5-carboxylate <=> L-Glutamate. (S)-1-Pyrroline-5-carboxylate + NAD+ + 2 H2O <=> L-Glutamate + NADH + H+ (R00707, EC 1.2.1.88). Catalysed by RHH-type transcriptional regulator, proline utilization regulon repressor / proline dehydrogenase / delta 1-pyrroline-5-carboxylate dehydrogenase: putA (OZ911_26380).
- (S)-1-Pyrroline-5-carboxylate <=> L-Glutamate. (S)-1-Pyrroline-5-carboxylate + NADP+ + 2 H2O <=> L-Glutamate + NADPH + H+ (R00708, EC 1.2.1.88). Catalysed by RHH-type transcriptional regulator, proline utilization regulon repressor / proline dehydrogenase / delta 1-pyrroline-5-carboxylate dehydrogenase: putA.
- L-Alanine <=> Pyruvate. L-Alanine + 2-Oxoglutarate <=> Pyruvate + L-Glutamate (R00258, EC 2.6.1.2). Catalysed by alanine-synthesizing transaminase: OZ911_06935.
- 2-Oxosuccinamate => Oxaloacetate. 2-Oxosuccinamate + H2O <=> Oxaloacetate + Ammonia (R00348, EC 3.5.1.3). Catalysed by omega-amidase: OZ911_04410.
- L-Aspartate <=> Oxaloacetate. L-Aspartate + 2-Oxoglutarate <=> Oxaloacetate + L-Glutamate (R00355, EC 2.6.1.1). Catalysed by aspartate aminotransferase: OZ911_17190.
- L-Aspartate => Oxaloacetate. L-Aspartate + H2O + Oxygen <=> Oxaloacetate + Ammonia + Hydrogen peroxide (R00357, EC 1.4.3.16). Catalysed by L-aspartate oxidase: nadB (OZ911_23005).
- L-Asparagine => L-Aspartate. L-Asparagine + H2O <=> L-Aspartate + Ammonia (R00485, EC 3.5.1.1, 3.5.1.38). Catalysed by L-asparaginase: OZ911_02705, OZ911_22345; glutamin-(asparagin-)ase: OZ911_18460.
- L-Aspartate => Fumarate. L-Aspartate <=> Fumarate + Ammonia (R00490, EC 4.3.1.1). Catalysed by aspartate ammonia-lyase: aspA (OZ911_28450).
- L-Aspartate <=> L-Asparagine. ATP + L-Aspartate + L-Glutamine + H2O <=> AMP + Diphosphate + L-Asparagine + L-Glutamate (R00578, EC 6.3.5.4). Catalysed by asparagine synthase (glutamine-hydrolysing): OZ911_06340.
- L-Aspartate => N6-(1,2-Dicarboxyethyl)-AMP. GTP + IMP + L-Aspartate <=> GDP + Orthophosphate + N6-(1,2-Dicarboxyethyl)-AMP (R01135, EC 6.3.4.4). Catalysed by adenylosuccinate synthase: OZ911_26100.
- N6-(1,2-Dicarboxyethyl)-AMP => Fumarate. N6-(1,2-Dicarboxyethyl)-AMP <=> Fumarate + AMP (R01083, EC 4.3.2.2). Catalysed by adenylosuccinate lyase: purB (OZ911_19195).
- L-Aspartate => N-Carbamoyl-L-aspartate. Carbamoyl phosphate + L-Aspartate <=> Orthophosphate + N-Carbamoyl-L-aspartate (R01397, EC 2.1.3.2). Catalysed by aspartate carbamoyltransferase catalytic subunit: OZ911_26650.
- L-Aspartate => N-(L-Arginino)succinate. ATP + L-Citrulline + L-Aspartate <=> AMP + Diphosphate + N-(L-Arginino)succinate (R01954, EC 6.3.4.5). Catalysed by argininosuccinate synthase: OZ911_22720.
- N-(L-Arginino)succinate => Fumarate. N-(L-Arginino)succinate <=> Fumarate + L-Arginine (R01086, EC 4.3.2.1). Catalysed by argininosuccinate lyase: argH (OZ911_00970).
